Organism: Muriicola jejuensis. Proteins placed by automatic annotation (unreviewed entries).

Other members. Genes: efp (GWK09_11890, A0A6P0UD94)

Pathway: polypeptide chain elongation (protein biosynthesis) in Muriicola jejuensis.
